MapMan bin: Chromatin organisation > chromatin remodeling complexes > ATPase core components > SSO1653-like group
Species: Ostreococcus lucimarinus
Database: MapMan bin assignment (Mercator4 X4, Ensembl Plants 39)
Identifier: 12.4.1.4
Parent bin: Chromatin organisation > chromatin remodeling complexes > ATPase core components
Child terms with annotated genes: Chromatin organisation > chromatin remodeling complexes > ATPase core components > SSO1653-like group > SHPRH chromatin remodeling factor (1); Chromatin organisation > chromatin remodeling complexes > ATPase core components > SSO1653-like group > Mot1 chromatin remodeling factor (1); Chromatin organisation > chromatin remodeling complexes > ATPase core components > SSO1653-like group > ERCC6 chromatin remodeling factor (1)

Chromatin organisation > chromatin remodeling complexes > ATPase core components > SSO1653-like group > SHPRH chromatin remodeling factor (1):
- CHR3522 (hypothetical protein)

Chromatin organisation > chromatin remodeling complexes > ATPase core components > SSO1653-like group > Mot1 chromatin remodeling factor (1):
CHR3510

Chromatin organisation > chromatin remodeling complexes > ATPase core components > SSO1653-like group > ERCC6 chromatin remodeling factor (1):
CHR3515
